Organism: Rattus norvegicus (translated from human by orthology)

Regulation collected from pathway and interaction resources:
1. A0A0G2K8Y1 acts on [this gene product] [PhosphoPoint, SPIKE; PMID 14743216, 17145710]
2. F1LSX0 inhibits [this gene product] [SPIKE; PMID 20388708]
3. Fbxo25 inhibits [this gene product] [SIGNOR; PMID 25419709]
4. Gzmb (Granzyme B) inhibits [this gene product] [SPIKE; PMID 20388708]
5. Gzmbl1 inhibits [this gene product] [SPIKE; PMID 20388708]
6. Htra2 inhibits [this gene product] [ACSN, Cui2007, Wang; PMID 15371414]
7. Prkcd inhibits [this gene product] [PhosphoSite, SIGNOR; PMID 25419709]
8. Signalling regulators without a cited paper, each activates [this gene product]: Casp3 [Wang]
9. Signalling regulators without a cited paper, each acts on [this gene product]: Prkcz [PhosphoPoint]
10. Nfkb1 induces transcription of [this gene product] [TRRUST, DoRothEA confidence D; PMID 19679660]
11. Phosphorylation at Ser210 by Prkcd [PhosphoSite, SIGNOR; PMID 25419709]
12. Binding partners, no direction known: A0A0G2K514 [Adhesome, HPRD; PMID 15159385]; A6K5R6 [HPRD, TRIP; PMID 10760273]; Cftr [HINT, SPIKE; PMID 17110338, 26618866, 17145710]; Dgkd [HPRD, SPIKE; PMID 16169070]; Eif3f [HPRD, SPIKE; PMID 16189514]; Il1a [HINT, HPRD, InnateDB, IntAct, Lit-BM-17, SPIKE; PMID 11554782, 16971486, 25416956, 16189514]; Sav1 [HINT, IntAct; PMID 21567072, 22570112]; Ywhaq [HPRD, MPPI, SPIKE; PMID 9058808, 16713569]

Target: Hax1
Identifier: Q7TSE9
Protein name: HCLS1-associated protein X-1